Acetyl-CoA biosynthesis in Stieleria marina

Class: Metabolic intermediate biosynthesis. Proteins placed by automatic annotation (unreviewed entries).

Sub-pathway: acetyl-CoA from acetate
Step 1 of 2: acetate kinase (EC 2.7.2.1). Genes: ackA_1 (K239x_47230, A0A517P016), ackA_2 (K239x_51750, A0A517P1A8)
  acetate + ATP = acetyl phosphate + ADP [RHEA:11352]
